Purine nucleoside salvage in Marilutibacter penaei

Class: Purine metabolism. Proteins placed by automatic annotation (unreviewed entries).

Member: purine-nucleoside phosphorylase (EC 2.4.2.1). Genes: H4F99_10970 (A0A7W3YF69)
  a purine D-ribonucleoside + phosphate = a purine nucleobase + alpha-D-ribose 1-phosphate [RHEA:19805]
